Aminobenzoate degradation in Bipolaris sorokiniana
Subsystem of Bipolaris_sorokiniana_COBRApy_compatible (JorgeAEP/JorgeEspejel_MasterThesis), a genome-scale metabolic model of Bipolaris sorokiniana. It holds 9 reactions and 21 genes.

1. 2,3-dihydroxybenzoate carboxy-lyase (R00821), EC 4.1.1.46
   2,3-Dihydroxybenzoate <-> CO2 + Catechol  (system)
   Genes: COCSADRAFT_41540
   Rhea 21495; KEGG R00821
   Note: Included by getKEGGModelForOrganism (using HMMs)

2. phenol,NADPH:oxogen oxidoreductase (2-hydroxylating) (R00815), EC 1.14.13.7
   NADPH + Oxygen + H+ + Phenol <-> H2O + NADP+ + Catechol  (system)
   Genes: COCSADRAFT_115498 or COCSADRAFT_180960
   Rhea 17064; KEGG R00815
   Note: Included by getKEGGModelForOrganism (using HMMs)

3. 4-nitrophenyl phosphate phosphohydrolase (R03024), EC 3.1.3.1, 3.1.3.2, 3.1.3.41
   H2O + 4-Nitrophenyl phosphate <-> Orthophosphate + 4-Nitrophenol  (system)
   Genes: COCSADRAFT_140237
   Rhea 21667; KEGG R03024
   Note: Included by getKEGGModelForOrganism (using HMMs)

4. (S)-3-hydroxybutanoyl-CoA hydro-lyase (R03026), EC 4.2.1.17, 4.2.1.150
   (S)-3-Hydroxybutanoyl-CoA <-> H2O + Crotonoyl-CoA  (system)
   Genes: COCSADRAFT_149660 or COCSADRAFT_149743 or COCSADRAFT_124853
   Rhea 26561; KEGG R03026
   Note: Included by getKEGGModelForOrganism (using HMMs)

5. parathion,NADPH---hemoprotein reductase:oxygen oxidoreductase (paraoxon-forming) (R05259), EC 1.14.14.1
   Oxygen + [Reduced NADPH---hemoprotein reductase] + Parathion <-> H2O + Sulfur + [Oxidized NADPH---hemoprotein reductase] + Paraoxon  (system)
   Genes: COCSADRAFT_204412 or COCSADRAFT_352953 or COCSADRAFT_76344 or COCSADRAFT_343176
   KEGG R05259
   Note: Included by getKEGGModelForOrganism (using HMMs)

6. benzoate,[reduced NADPH---hemoprotein reductase]:oxygen oxidoreductase (4-hydroxylating) (R01295), EC 1.14.14.92
   Oxygen + Benzoate + [Reduced NADPH---hemoprotein reductase] <-> H2O + 4-Hydroxybenzoate + [Oxidized NADPH---hemoprotein reductase]  (system)
   Genes: COCSADRAFT_120080
   Rhea 18036; KEGG R01295
   Note: Included by getKEGGModelForOrganism (using HMMs)

7. 4-hydroxybenzoate carboxy-lyase (phenol-forming) (R01238), EC 4.1.1.61
   4-Hydroxybenzoate <-> CO2 + Phenol  (system)
   Genes: COCSADRAFT_199437
   Rhea 10879; KEGG R01238
   Note: Included by getKEGGModelForOrganism (using HMMs)

8. acylamide aminohydrolase (R05590), EC 3.5.1.4
   H2O + Benzamide <-> Ammonia + Benzoate  (system)
   Genes: COCSADRAFT_171597 or COCSADRAFT_103661 or COCSADRAFT_152204
   KEGG R05590
   Note: Included by getKEGGModelForOrganism (using HMMs)

9. nitrile aminohydrolase (R05591), EC 3.5.5.1
   2 H2O + Benzonitrile <-> Ammonia + Benzoate  (system)
   Genes: COCSADRAFT_185997 or COCSADRAFT_33935 or COCSADRAFT_41693 or COCSADRAFT_33012 or COCSADRAFT_37338
   KEGG R05591
   Note: Included by getKEGGModelForOrganism (using HMMs)

Genes: COCSADRAFT_115498, COCSADRAFT_180960, COCSADRAFT_41540, COCSADRAFT_199437, COCSADRAFT_120080, COCSADRAFT_140237, COCSADRAFT_149660, COCSADRAFT_149743, COCSADRAFT_124853, COCSADRAFT_204412, COCSADRAFT_352953, COCSADRAFT_76344, COCSADRAFT_343176, COCSADRAFT_171597, COCSADRAFT_103661, COCSADRAFT_152204, COCSADRAFT_185997, COCSADRAFT_33935, COCSADRAFT_41693, COCSADRAFT_33012, COCSADRAFT_37338